Organism: Asparagus officinalis
Source: MapMan bin assignment (PLAZA 5.0)

Component RPN1 (1):
evm.TU.AsparagusV1_10.317.V1.1

Component RPN11 (3):
evm.TU.AsparagusV1_05.276.V1.1 evm.TU.AsparagusV1_05.289.V1.1 evm.TU.AsparagusV1_07.108.V1.1

Component RPN12 (1):
evm.TU.AsparagusV1_Unassigned.526.V1.1

Component RPN13 (1):
evm.TU.AsparagusV1_05.669.V1.1

Component RPN2 (1):
evm.TU.AsparagusV1_03.322.V1.1

Component RPN3 (2):
evm.TU.AsparagusV1_02.619.V1.1 evm.TU.AsparagusV1_09.267.V1.1

Component RPN5 (1):
evm.TU.AsparagusV1_05.506.V1.1

Component RPN6 (2):
evm.TU.AsparagusV1_08.1165.V1.1, evm.TU.AsparagusV1_08.3127.V1.1

Component RPN8 (2):
evm.TU.AsparagusV1_02.29.V1.1, evm.TU.AsparagusV1_08.3635.V1.1

Component RPN9 (1):
evm.TU.AsparagusV1_04.984.V1.1

Component RPN10 (2):
evm.TU.AsparagusV1_04.2146.V1.1, evm.TU.AsparagusV1_10.196.V1.1

MapMan bin: Protein homeostasis > ubiquitin-proteasome system > 26S proteasome > 19S regulatory particle > non-ATPase components
Identifier: 19.2.5.2.2
Parent bin: Protein homeostasis > ubiquitin-proteasome system > 26S proteasome > 19S regulatory particle
Child terms with annotated genes: Protein homeostasis > ubiquitin-proteasome system > 26S proteasome > 19S regulatory particle > non-ATPase components > regulatory component RPN1 (1); Protein homeostasis > ubiquitin-proteasome system > 26S proteasome > 19S regulatory particle > non-ATPase components > regulatory component RPN11 (3); Protein homeostasis > ubiquitin-proteasome system > 26S proteasome > 19S regulatory particle > non-ATPase components > regulatory component RPN12 (1); Protein homeostasis > ubiquitin-proteasome system > 26S proteasome > 19S regulatory particle > non-ATPase components > regulatory component RPN13 (1); Protein homeostasis > ubiquitin-proteasome system > 26S proteasome > 19S regulatory particle > non-ATPase components > regulatory component RPN2 (1); Protein homeostasis > ubiquitin-proteasome system > 26S proteasome > 19S regulatory particle > non-ATPase components > regulatory component RPN3 (2); Protein homeostasis > ubiquitin-proteasome system > 26S proteasome > 19S regulatory particle > non-ATPase components > regulatory component RPN5 (1); Protein homeostasis > ubiquitin-proteasome system > 26S proteasome > 19S regulatory particle > non-ATPase components > regulatory component RPN6 (2); Protein homeostasis > ubiquitin-proteasome system > 26S proteasome > 19S regulatory particle > non-ATPase components > regulatory component RPN8 (2); Protein homeostasis > ubiquitin-proteasome system > 26S proteasome > 19S regulatory particle > non-ATPase components > regulatory component RPN9 (1); Protein homeostasis > ubiquitin-proteasome system > 26S proteasome > 19S regulatory particle > non-ATPase components > regulatory component RPN10 (2)
